Organism: Setaria viridis
Source: MapMan bin assignment (PLAZA 5.0)

Genes assigned to this bin (2):
- LOC117835365 (uncharacterized LOC117835365)
- LOC117856204 (small ribosomal subunit protein uS5c-like)

MapMan bin: Protein biosynthesis > organelle machinery > plastidial ribosome > small ribosomal subunit proteome > component psRPS5
Identifier: 17.7.2.2.5
Parent bin: Protein biosynthesis > organelle machinery > plastidial ribosome > small ribosomal subunit proteome
